Organism: Actinoplanes utahensis. Proteins placed by automatic annotation (unreviewed entries).

Member: tRNA (guanine(46)-N(7))-methyltransferase (EC 2.1.1.33). Genes: trmB (MB27_18835, A0A0A6UM78)
  guanosine(46) in tRNA + S-adenosyl-L-methionine = N(7)-methylguanosine(46) in tRNA + S-adenosyl-L-homocysteine [RHEA:42708]

Pathway: N(7)-methylguanine-tRNA biosynthesis (trna modification) in Actinoplanes utahensis.
